Serotonin biosynthesis in Aphis craccivora

Class: Aromatic compound metabolism. Proteins placed by automatic annotation (unreviewed entries).

Sub-pathway: serotonin from L-tryptophan
Step 1 of 2: tryptophan 5-monooxygenase (EC 1.14.16.4). Genes: FWK35_00017580 (A0A6G0ZF82)
  (6R)-L-erythro-5,6,7,8-tetrahydrobiopterin + L-tryptophan + O2 = 5-hydroxy-L-tryptophan + (4aS,6R)-4a-hydroxy-L-erythro-5,6,7,8-tetrahydrobiopterin [RHEA:16709]
